Organism: Ceratophyllum demersum
Source: MapMan bin assignment (PLAZA 5.0)

Genes assigned to this bin (1):
- CDE12G0216

MapMan bin: Cell cycle organisation > DNA replication > preinitiation > MCM replicative DNA helicase complex > component MCM5
Identifier: 13.2.1.2.4
Parent bin: Cell cycle organisation > DNA replication > preinitiation > MCM replicative DNA helicase complex
